Organism: Oropetium thomaeum
Source: MapMan bin assignment (PLAZA 5.0)

Genes assigned to this bin (1):
- Ot_Chr9_g23364

MapMan bin: Vesicle trafficking > endocytic trafficking > ESCRT-mediated sorting > ESCRT-III complex > regulatory component PROS
Identifier: 22.4.1.3.8
Parent bin: Vesicle trafficking > endocytic trafficking > ESCRT-mediated sorting > ESCRT-III complex
